L-alanine degradation via dehydrogenase pathway in Actinorugispora endophytica

Class: Amino-acid degradation. Proteins placed by automatic annotation (unreviewed entries).

Sub-pathway: NH(3) and pyruvate from L-alanine
Step 1 of 1: alanine dehydrogenase (EC 1.4.1.1). Genes: EV190_10675 (A0A4R6V2S9)
  L-alanine + NAD(+) + H2O = pyruvate + NH4(+) + NADH + H(+) [RHEA:18405]
